Non-phosphorylated Entner-Doudoroff pathway in Roseateles depolymerans KCTC 42856

Genome GCF_001483865.1 (Betaproteobacteria); 9 of 11 orthologous groups present.

- Gdh, Glucose 1-dehydrogenase (COG1063; EC 1.1.1.47): RD2015_RS05130 (WP_058933984.1, 317 aa)
  (1) D-glucose + NADP(+) = D-glucono-1,5-lactone + NADPH + H(+). (2) D-glucose + NAD(+) = D-glucono-1,5-lactone + NADH + H(+)
- Gld, Glucose 1-dehydrogenase (COG2303; EC 1.1.5.9): RD2015_RS02280 (WP_083525258.1, 1381 aa), RD2015_RS15080 (WP_058935593.1, 590 aa), RD2015_RS16990 (WP_083525730.1, 595 aa), RD2015_RS24055 (WP_058937060.1, 558 aa)
  a quinone + D-glucose = D-glucono-1,5-lactone + a quinol
- Gnl, Gluconolactonase (COG3386; EC 3.1.1.17): RD2015_RS00420 (WP_083525197.1, 392 aa), RD2015_RS02035 (WP_058933476.1, 312 aa), RD2015_RS13130 (WP_058935270.1, 304 aa)
  D-glucono-1,5-lactone + H2O = D-gluconate + H(+)
- GntF, Gluconate kinase (COG1070; EC 2.7.1.12): RD2015_RS12195 (WP_232309749.1, 535 aa), RD2015_RS13005 (WP_058935248.1, 492 aa)
  D-gluconate + ATP = 6-phospho-D-gluconate + ADP + H(+)
- Gad, Gluconate dehydratase (COG4948; EC 4.2.1.39): RD2015_RS19810 (WP_198164813.1, 443 aa)
  D-gluconate = 2-dehydro-3-deoxy-D-gluconate + H2O
- CutA, Glyceraldehyde dehydrogenase large chain (COG1529; EC 1.2.99.8): RD2015_RS04165 (WP_083525319.1, 787 aa), RD2015_RS13505 (WP_058935339.1, 734 aa), RD2015_RS21725 (WP_058936686.1, 720 aa), RD2015_RS23815 (WP_083525957.1, 746 aa), RD2015_RS23860 (WP_058937027.1, 734 aa)
  D-glyceraldehyde + A + H2O = (R)-glycerate + AH2 + H(+)
- CutB, Glyceraldehyde dehydrogenase medium chain (COG1319; EC 1.2.99.8): RD2015_RS04170 (WP_058933824.1, 369 aa), RD2015_RS13500 (WP_058935338.1, 321 aa)
  D-glyceraldehyde + A + H2O = (R)-glycerate + AH2 + H(+)
- CutC, Glyceraldehyde dehydrogenase small chain (COG2080; EC 1.2.99.8): RD2015_RS04175 (WP_083525320.1, 222 aa), RD2015_RS13495 (WP_257720743.1, 217 aa), RD2015_RS21720 (WP_058936685.1, 158 aa), RD2015_RS23810 (WP_058937020.1, 159 aa), RD2015_RS23855 (WP_058937026.1, 167 aa)
  D-glyceraldehyde + A + H2O = (R)-glycerate + AH2 + H(+)
- GckA, Glycerate 2-kinase (COG2379; EC 2.7.1.165): RD2015_RS19790 (WP_058936388.1, 433 aa)
  (R)-glycerate + ATP = (2R)-2-phosphoglycerate + ADP + H(+)
Not found in this genome: GntK (COG3265), GarK (COG1929)
